KBase model GCF_000025685.1, a genome-scale metabolic model of Haloferax volcanii DS2: subsystems with one or two reactions
The model file names no subsystems; reactions are grouped by the subsystem or pathway that their identifiers have in BiGG, VMH, KEGG or MetaCyc, so a group may be only a fragment of its pathway.

Biosynthesis of siderophore group nonribosomal peptides
- H2O + Isochorismate => Pyruvate + 2,3-Dihydroxy-2,3-dihydrobenzoate in the cytosol. Isochorismate pyruvate-hydrolase (EC 3.3.2.1), encoded by HVO_RS15910.

Benzoate degradation
- NADP + (S)-3-Hydroxybutyryl-CoA <=> NADPH + H+ + Acetoacetyl-CoA in the cytosol. (S)-3-Hydroxybutanoyl-CoA:NADP+ oxidoreductase (EC 1.1.1.157), encoded by HVO_RS11670 and HVO_RS02320 and HVO_RS04185.

Cysteine Metabolism
- H2O + ATP + GTP + Sulfate <=> Phosphate + PPi + GDP + H+ + APS in the cytosol. Sulfate adenyltransferase, encoded by HVO_RS09880.
- H2S2O3 + O-Acetyl-L-serine + trdrd => Acetate + H+ + Sulfite + L-Cysteine + trdox in the cytosol. O3-acetyl-L-serine:thiosulfate 2-amino-2-carboxyethyltransferase (reducing, L-cysteine-forming) (EC 2.5.1.47, 2.5.1.49), encoded by HVO_RS12650.

Pentose and glucuronate interconversions
- H2O + 2 NAD + UDP-glucose <=> 2 NADH + 3 H+ + UDPglucuronate in the cytosol. UDP-glucose:NAD+ 6-oxidoreductase (EC 1.1.1.22), encoded by HVO_RS02825.
- ATP + D-Lyxulose <=> ADP + H+ + D-Xylulose5-phosphate in the cytosol. ATP:D-xylulose 5-phosphotransferase (EC 2.7.1.17), encoded by HVO_RS03070.

glycerol-3-phosphate to cytochrome bo oxidase electron transfer
- Glycerol-3-phosphate + Ubiquinone-8 => Glycerone-phosphate + Ubiquinol-8 in the cytosol. sn-glycerol 3-phosphate:ubiquinone-8 oxidoreductase (EC 1.1.5.3, 1.1.99.5), encoded by glpB and glpA and glpA and glpB.
- Glycerol-3-phosphate + 2-Demethylmenaquinone 8 => Glycerone-phosphate + 2-Demethylmenaquinol 8 in the cytosol. anaerobic glycerol-3-phosphate dehydrogenase (EC 1.1.5.3, 1.1.99.5), encoded by glpB and glpA and glpA and glpB.

(aminomethyl)phosphonate degradation
- H2O + PPi => 2 Phosphate + H+ in the cytosol. diphosphate phosphohydrolase (EC 3.6.1.1), encoded by HVO_RS08200.

Tyrosine metabolism
- H+ + 5-Carboxy-2-oxohept-3-enedioate => CO2 + 2-Hydroxyhepta-2,4-dienedioate in the cytosol. 5-Oxopent-3-ene-1,2,5-tricarboxylate carboxy-lyase (EC 4.1.1.68), encoded by HVO_RS10905 and HVO_RS15490.
- 2-Hydroxyhepta-2,4-dienedioate => 2-Oxohept-3-enedioate in the cytosol. rxn02885 (EC 5.3.2.M1, 5.3.3.-), encoded by HVO_RS10905 and HVO_RS15490.

Methionine Metabolism
- L-Serine + Homocysteine <=> H2O + Cystathionine in the cytosol. L-Serine hydro-lyase (adding homocysteine) (EC 4.2.1.22), encoded by HVO_RS11645.

Transport, Vacuolar
- H2O [cytosol] => H2O [extracellular space]. H2Ot5, no gene assigned.
- L-Glutamate [extracellular space] + H+ [extracellular space] <=> L-Glutamate [cytosol] + H+ [cytosol]. GLUt2, encoded by HVO_RS18655 and HVO_RS12325.

Purine and Pyrimidine Biosynthesis
- S-Dihydroorotate + Menaquinone 8 => Orotate + Menaquinol 8 in the cytosol. dihydroorotic acid (menaquinone-8) (EC 1.3.3.1), encoded by HVO_RS18935.

Carbon fixation in photosynthetic organisms
- Sedoheptulose 1,7-bisphosphate <=> Glycerone-phosphate + D-Erythrose4-phosphate in the cytosol. Sedoheptulose 1,7-bisphosphate D-glyceraldehyde-3-phosphate-lyase (EC 4.1.2.-, 4.1.2.13), encoded by fba.
- D-fructose-6-phosphate + Glyceraldehyde3-phosphate => D-Xylulose5-phosphate + D-Erythrose4-phosphate in the cytosol. D-Fructose 6-phosphate:D-glyceraldehyde-3-phosphate glycolaldehyde transferase (EC 2.2.1.1), no gene assigned.

Peptidoglycan Metabolism
- ATP + NH3 + Undecaprenyl-diphospho-N-acetylmuramoyl-(N-acetylglucosamine)-L-alanyl-D-glutamyl-L-lysyl-D-alanyl-D-alanine => ADP + Phosphate + H+ + Undecaprenyl-diphospho-N-acetylmuramoyl-(N-acetylglucosamine)-L-alanyl-D-glutaminyl-L-lysyl-D-alanyl-D-alanine in the cytosol. Undecaprenyl-diphospho-N-acetylmuramoyl-(N-acetylglucosamine)- (EC 6.3.1.2), encoded by glnA.

Synthesis and degradation of ketone bodies
- H2O + Acetyl-CoA + Acetoacetyl-CoA => CoA + H+ + HMG-CoA in the cytosol. acetyl-CoA:acetoacetyl-CoA C-acetyltransferase (thioester-hydrolysing, carboxymethyl-forming) (EC 2.3.3.10, 4.1.3.5), encoded by HVO_RS04180 and hmgB.
- HMG-CoA <=> Acetyl-CoA + Acetoacetate in the cytosol. (S)-3-hydroxy-3-methylglutaryl-CoA acetoacetate-lyase (acetyl-CoA-forming) (EC 4.1.3.4), encoded by HVO_RS11710 and HVO_RS04390.

Lipoic acid metabolism
- ATP + Lipoate <=> PPi + Lipoyl-AMP in the cytosol. ATP:lipoate adenylyltransferase (EC 2.7.7.63), encoded by HVO_RS07450 and HVO_RS13415.

superoxide radicals degradation
- 2 H+ + 2 O2- => O2 + H2O2 in the cytosol. Superoxide:superoxide oxidoreductase (EC 1.15.1.1), encoded by sod and sod.

superpathway of chorismate metabolism
- H2O + GTP => Formate + H+ + 7,8-Dihydroneopterin 3'-triphosphate in the cytosol. GTP 7,8-8,9-dihydrolase (EC 3.5.4.16), encoded by mptA.
- 1-4-Dihydroxy-2-naphthoate + Farnesylfarnesylgeraniol => CO2 + PPi + 2-Demethylmenaquinol 8 in the cytosol. 1,4-dihydroxy-2-naphthoate octaprenyltransferase (EC 2.5.1.74), no gene assigned.

choline-O-sulfate degradation
- H2O + Choline sulfate => Sulfate + H+ + Choline in the cytosol. Choline sulfate sulfohydrolase (EC 3.1.6.6), encoded by HVO_RS05030 and HVO_RS00415 and agl7.

Lysine degradation
- 2-Oxo-6-aminocaproate => H2O + H+ + delta1-Piperideine-2-carboxylate in the cytosol. 6-Amino-2-oxohexanoate cyclation, no gene assigned.
- NADH + H+ + Crotonyl-CoA => NAD + Butyryl-CoA in the cytosol. Butanoyl-CoA:(acceptor) 2,3-oxidoreductase (EC 1.3.1.44, 1.3.8.1), encoded by (HVO_RS10180 and HVO_RS10465 and HVO_RS02315 and HVO_RS11315) or HVO_RS17825.

Citric Acid Cycle
- Fumarate + Menaquinol 8 <=> Succinate + Menaquinone 8 in the cytosol. fumarate reductase (EC 1.3.99.1), encoded by HVO_RS18280 or (HVO_RS18290 and HVO_RS04420) or (HVO_RS18285 and HVO_RS18280).
- Fumarate + 2-Demethylmenaquinol 8 <=> Succinate + 2-Demethylmenaquinone 8 in the cytosol. fumarate reductase (EC 1.3.99.1), encoded by HVO_RS18280 or (HVO_RS18290 and HVO_RS04420) or (HVO_RS18285 and HVO_RS18280).

Oxidoreduction of electron transfer metabolites
- NADH [cytosol] + 4.5 H+ [cytosol] + Ubiquinone-8 [cytosol] <=> NAD [cytosol] + 3.5 H+ [extracellular space] + Ubiquinol-8 [cytosol]. NADH dehydrogenase (ubiquinone-8 & 3.5 protons) (EC 1.6.5.3), encoded by HVO_RS04615 or (HVO_RS09435 and HVO_RS09410 and HVO_RS09335 and nuoL and HVO_RS09400 and HVO_RS09385 and nuoK and HVO_RS09405 and HVO_RS09430 and HVO_RS09395 and HVO_RS09390).

rubber biosynthesis
- Isopentenyldiphosphate + Farnesyldiphosphate => PPi + H+ + trans,trans,cis-Geranylgeranyl diphosphate in the cytosol. Farnesyl diphosphate:Isopentenyl diphosphate farnesyl cistransferase (EC 2.5.1.-), encoded by HVO_RS15860.

Lipids
- NADH + H+ + (2E)-Hexadecenoyl-CoA => NAD + Palmitoyl-CoA in the cytosol. acyl-CoA dehydrogenase (hexadecanoyl-CoA), encoded by HVO_RS02315 and HVO_RS10465 and HVO_RS10180 and HVO_RS11315.

glycerol degradation V
- Phosphoenolpyruvate + Glycerone <=> Pyruvate + Glycerone-phosphate in the cytosol. Phosphoenolpyruvate:glycerone phosphotransferase (EC 2.7.1.121), encoded by dhaL or dhaK.

Glutathione metabolism
- H2O + Cys-Gly <=> Glycine + L-Cysteine in the cytosol. L-cysteinylglycine dipeptidase (EC 3.4.11.1, 3.4.11.2, 3.4.11.23), encoded by map or (HVO_RS09475 and HVO_RS04235 and HVO_RS03525).
- L-Glutamate + Cys-Gly => H2O + GSH in the cytosol. glutathione gamma-glutamylaminopeptidase (EC 2.3.2.2, 3.4.19.13), no gene assigned.

Phenylalanine metabolism
- NAD + 4 H+ + (3S)-3-Hydroxyadipyl-CoA <=> NADH + 3-Oxoadipyl-CoA in the cytosol. (S)-3-hydroxyacyl-CoA:NAD+ oxidoreductase (EC 1.1.1.157, 1.1.1.35), encoded by HVO_RS11670 and HVO_RS11385 and HVO_RS04185 and HVO_RS02320 and HVO_RS18315.
- 2-Oxoglutarate + L-Phenylalanine <=> L-Glutamate + Phenylpyruvate in the cytosol. L-Phenylalanine:2-oxoglutarate aminotransferase (EC 2.6.1.1, 2.6.1.5, 2.6.1.57), encoded by hisC.

heterolactic fermentation
- NAD + 6-Phospho-D-gluconate <=> NADH + CO2 + D-Ribulose5-phosphate in the cytosol. rxn11040 (EC 1.1.1.343, 1.1.1.44), encoded by gnd.

Biotin metabolism
- S-Adenosyl-L-methionine + 8-Amino-7-oxononanoate <=> 7-8-Diaminononanoate + S-Adenosyl-4-methylthio-2-oxobutanoate in the cytosol. S-Adenosyl-L-methionine:8-amino-7-oxononanoate aminotransferase (EC 2.6.1.62), encoded by HVO_RS03225.

adenosylcobalamin biosynthesis II (aerobic)
- S-Adenosyl-L-methionine + UroporphyrinogenIII <=> S-Adenosyl-homocysteine + H+ + Precorrin 1 in the cytosol. S-adenosyl-L-methionine:uroporphyrinogen-III C-methyltransferase (EC 2.1.1.107), encoded by cobA.
- S-Adenosyl-L-methionine + Precorrin 1 <=> S-Adenosyl-homocysteine + Precorrin 2 in the cytosol. S-adenosyl-L-methionine:precorrin-1 C-methyltransferase (EC 2.1.1.107), encoded by cobA.

Transport, extracellular
- H+ [extracellular space] + L-Lactate [extracellular space] <=> H+ [cytosol] + L-Lactate [cytosol]. L-lactate reversible transport via proton symport, encoded by HVO_RS15520 and HVO_RS12855.
- Ca2+ [extracellular space] + H+ [cytosol] => Ca2+ [cytosol] + H+ [extracellular space]. calcium transport in/out via proton antiporter (EC 2.A.19.-.-), no gene assigned.

Butanoate metabolism
- ATP + CoA + Acetoacetate => PPi + AMP + H+ + Acetoacetyl-CoA in the cytosol. Acetoacetate:CoA ligase (AMP-forming) (EC 6.2.1.16), encoded by HVO_RS08995 and HVO_RS02325 and HVO_RS11320 and HVO_RS04310 and HVO_RS13885.

aerobic respiration I (cytochrome c)
- NADH + H+ + Ubiquinone-8 => NAD + Ubiquinol-8 in the cytosol. dihydronicotinamide adenine dinucleotide-coenzyme Q reductase (EC 1.6.5.2, 1.6.5.3, 1.6.5.9), encoded by (HVO_RS11515 and HVO_RS12285 and HVO_RS05200) or HVO_RS16310.
- Succinate + Ubiquinone-8 <=> Fumarate + Ubiquinol-8 in the cytosol. fumarate reductase complex (i.e. FRD, involved in anaerobic respiration, repressed in aerobic respiration) (EC 1.3.5.1, 1.3.99.1), encoded by HVO_RS18280 or (HVO_RS18290 and HVO_RS04420) or (HVO_RS18285 and HVO_RS18280).

acetoin degradation
- NAD + CoA + ACTN <=> NADH + Acetyl-CoA + H+ + Acetaldehyde in the cytosol. acetyl-CoA:acetoin O-acetyltransferase (EC 2.3.1.190), encoded by HVO_RS07920 and HVO_RS17235 and pdhA and HVO_RS19010 and HVO_RS17230 and HVO_RS19015.

pyruvate fermentation to hexanol (engineered)
- NADH + H+ + (2E)-Hexenoyl-CoA => NAD + Hexanoyl-CoA in the cytosol. trans-2-hexenoyl-CoA  reductase (NAD+) (EC 1.3.1.44), encoded by HVO_RS02315 and HVO_RS10465 and HVO_RS10180 and HVO_RS11315.

long-chain fatty acid activation
- ATP + CoA + ocdca => PPi + AMP + H+ + strcoa in the cytosol. acyl-coenzyme A ligase (EC 6.2.1.3), encoded by HVO_RS08995 and HVO_RS02325 and HVO_RS11320 and HVO_RS04310 and HVO_RS13885.
- ATP + CoA + Myristic acid => PPi + AMP + H+ + Myristoyl-CoA in the cytosol. acyl-coenzyme A ligase (EC 6.2.1.3), encoded by HVO_RS08995 and HVO_RS02325 and HVO_RS11320 and HVO_RS04310 and HVO_RS13885.

Methionine and cysteine metabolism
- Succinate + H+ + Cystathionine <=> L-Cysteine + O-Succinyl-L-homoserine in the cytosol. O-Succinyl-L-homoserine succinate-lyase (adding cysteine) (EC 2.5.1.48), encoded by HVO_RS18950.

Valine, leucine, and isoleucine metabolism
- NAD + 3-Hydroxyisobutyrate <=> NADH + H+ + 3-Oxo-2-methylpropanoate in the cytosol. 3-Hydroxy-2-methylpropanoate:NAD+ oxidoreductase (EC 1.1.1.31), encoded by HVO_RS11670 and HVO_RS11385 and HVO_RS04185 and HVO_RS02320 and HVO_RS18315.
- NAD + 2-Isopropylmalate => NADH + CO2 + 4MOP in the cytosol. 3-isopropylmalate dehydrogenase, no gene assigned.

Central Metabolism
- CO2 + H+ + Succinyl-CoA + Reducedferredoxin <=> CoA + 2-Oxoglutarate + Oxidizedferredoxin in the cytosol. 2-oxoglutarate synthase (rev) (EC 1.2.7.3), encoded by (HVO_RS10985 and HVO_RS08955) or (HVO_RS10980 and HVO_RS08950).

Carbon fixation pathways in prokaryotes
- Fumarate + FADH2 => FAD + Succinate + H+ in the cytosol. Succinate:(acceptor) oxidoreductase (EC 1.3.99.1), encoded by HVO_RS18290 or (HVO_RS18285 and HVO_RS18280) or HVO_RS04420.

Channel-type facilitator
- H+ [extracellular space] + K+ [cytosol] <=> H+ [cytosol] + K+ [extracellular space]. potassium transport out via proton antiport (EC 2.A.37.-.-), encoded by (HVO_RS09765 and HVO_RS09770) or (trkA and HVO_RS13750 and HVO_RS09760 and HVO_RS15340 and HVO_RS13880).

Nucleotide Metabolism
- AMP + Triphosphate <=> ADP + PPi in the cytosol. adenylate kinase (Inorganic triphosphate), encoded by HVO_RS16740.

superpathway of histidine, purine, and pyrimidine biosynthesis
- S-Dihydroorotate + Ubiquinone-8 => Orotate + Ubiquinol-8 in the cytosol. (S)-dihydroorotate:quinone oxidoreductase (EC 1.3.3.1, 1.3.5.2), encoded by HVO_RS18935.

Fatty acid activation
- ATP + CoA + octadecenoate => PPi + AMP + Octadecenoyl-CoA in the cytosol. fatty-acid--CoA ligase (octadecenoate), encoded by HVO_RS08995 and HVO_RS02325 and HVO_RS11320 and HVO_RS04310 and HVO_RS13885.

trehalose biosynthesis I
- UDP + Trehalose 6-phosphate => UDP-glucose + D-glucose-6-phosphate in the cytosol. UDPglucose:D-glucose-6-phosphate 1-alpha-D-glucosyltransferase (EC 2.4.1.15), no gene assigned.

superpathway of (Kdo)2-lipid A biosynthesis
- D-Ribulose5-phosphate => D-Arabinose5-phosphate in the cytosol. D-arabinose-5-phosphate aldose-ketose-isomerase (EC 5.3.1.13), no gene assigned.

Alanine and Aspartate Metabolism
- NH3 + Pyruvate + FADH2 => H2O + FAD + H+ + D-Alanine in the cytosol. D-Amino acid dehydrogenase (EC 1.4.99.1), no gene assigned.

superpathway of phospholipid biosynthesis I (bacteria)
- Glycerol-3-phosphate + strcoa => CoA + 1-octadecanoyl-sn-glycerol 3-phosphate in the cytosol. acyl-CoA:sn-glycerol-3-phosphate 1-O-acyltransferase (EC 2.3.1.15), no gene assigned.

D-Alanine metabolism
- ATP + 2 D-Alanine => ADP + Phosphate + H+ + Ala-Ala in the cytosol. D-AlanineD-Alanine ligase (ADP-forming) (EC 6.3.2.4), no gene assigned.

L-isoleucine degradation I
- NAD + CoA + 3MOP => NADH + CO2 + 2-Methylbutyryl-CoA in the cytosol. (S)-3-methyl-2-oxopentanoate:NAD+ 2-oxidoreductase (CoA-methylbutanoylating) (EC 1.2.1.-, 1.2.1.25), no gene assigned.

Toluene degradation
- H2O + NADP + p-Hydroxybenzaldehyde => NADPH + 2 H+ + 4-Hydroxybenzoate in the cytosol. 4-Hydroxybenzaldehyde:NADP+ oxidoreductase (EC 1.2.1.7), no gene assigned.

Threonine and Lysine Metabolism
- NADPH + NH3 + 2 H+ + tetrahydrodipicolinate => NADP + meso-2,6-Diaminopimelate in the cytosol. diaminopimelate dehydrogenase, no gene assigned.

heptadecane biosynthesis
- ATP + ocdca + ACP => PPi + AMP + 2 H+ + Octadecanoyl-ACP in the cytosol. stearate-[acyl-carrier-protein] ligase (EC 6.2.1.20), no gene assigned.

Fatty acid synthesis
- 8 H2O + 16 NADP + 7 CO2 + 7 ACP + Octadecanoyl-ACP => 16 NADPH + 15 H+ + Acetoacetyl-ACP + 7 Malonyl-acyl-carrierprotein- in the cytosol. Fatty acid biosynthesis (n-C18:0), no gene assigned.

Lipid A-core biosynthesis (E. coli K-12)
- 3 H+ + kdo2-lipid a + ADP-L-glycero-D-manno-heptose => ADP + heptosyl-kdo2-lipidA in the cytosol. heptosyltransferase I (LPS core synthesis) (EC 2.4.-.-), no gene assigned.
- ADP-L-glycero-D-manno-heptose + heptosyl-kdo2-lipidA => ADP + heptosyl-heptosyl-kdo2-lipidA in the cytosol. heptosyltransferase II (LPS core synthesis) (EC 2.-.-.-), no gene assigned.

Teichoic acid biosynthesis
- Isopentenyldiphosphate + all-trans-Hexaprenyl diphosphate => PPi + H+ + all-trans-Heptaprenyl diphosphate in the cytosol. trans-hexaprenyltranstransferase (EC 2.5.1.-, 2.5.1.30), no gene assigned.

L-lysine biosynthesis I
- Pyruvate + L-Aspartate4-semialdehyde => 2 H2O + H+ + Dihydrodipicolinate in the cytosol. L-Aspartate-4-semialdehyde hydro-lyase (adding pyruvate and cyclizing) (EC 4.2.1.52), no gene assigned.

Fatty Acid Metabolism
- 2 NADPH + 3 H+ + Malonyl-CoA + Palmitate => H2O + 2 NADP + CoA + CO2 + ocdca in the cytosol. fatty acid synthase (n-C18:0), no gene assigned.